Pathway: One carbon pool by folate - Desulfosudis oleivorans
KEGG pathway dol00670
Organism: Desulfosudis oleivorans (Prokaryotes > Bacteria > Thermodesulfobacteriota > Desulfosudis)
The steps and any description are KEGG's general ones. This genome's genes are matched to them by orthology.
Class: Metabolism > Metabolism of cofactors and vitamins

[C1-unit interconversion, prokaryotes (module M00140, complete in this genome)]
(1) Tetrahydrofolate <=> 5,10-Methylenetetrahydrofolate. 5,10-Methylenetetrahydrofolate + Glycine + H2O <=> Tetrahydrofolate + L-Serine (R00945, EC 2.1.2.1). Catalysed by glycine hydroxymethyltransferase: Dole_2082.
(2) 5,10-Methylenetetrahydrofolate <=> 5,10-Methenyltetrahydrofolate. 5,10-Methylenetetrahydrofolate + NADP+ <=> 5,10-Methenyltetrahydrofolate + NADPH (R01220, EC 1.5.1.5). Catalysed by methylenetetrahydrofolate dehydrogenase (NADP+) / methenyltetrahydrofolate cyclohydrolase: Dole_2033.
(3) 5,10-Methenyltetrahydrofolate <=> 10-Formyltetrahydrofolate. 5,10-Methenyltetrahydrofolate + H2O <=> 10-Formyltetrahydrofolate + H+ (R01655, EC 3.5.4.9). Catalysed by methylenetetrahydrofolate dehydrogenase (NADP+) / methenyltetrahydrofolate cyclohydrolase: Dole_2033.
(4) 10-Formyltetrahydrofolate <=> Tetrahydrofolate. Tetrahydrofolate + Formate + ATP <=> ADP + Orthophosphate + 10-Formyltetrahydrofolate (R00943, EC 6.3.4.3). Catalysed by formate--tetrahydrofolate ligase: Dole_3059.

[Methionine degradation (module M00035, partly present)]
(1) L-Methionine => S-Adenosyl-L-methionine. Orthophosphate + Diphosphate + S-Adenosyl-L-methionine <=> ATP + L-Methionine + H2O (R00177, EC 2.5.1.6). Catalysed by S-adenosylmethionine synthetase: Dole_2850.
(2) S-Adenosyl-L-methionine => S-Adenosyl-L-homocysteine. Reaction R04858. No gene is listed for this step.
(3) S-Adenosyl-L-homocysteine => L-Homocysteine. S-Adenosyl-L-homocysteine + H2O <=> Adenosine + L-Homocysteine (R00192, EC 3.13.2.1). Catalysed by adenosylhomocysteinase: Dole_0357.
(4) L-Serine + L-Homocysteine => L-Cystathionine. Reaction R01290. No gene is listed for this step.

[Further reactions]
- 5,10-Methylenetetrahydrofolate <=> Dihydrofolate. dUMP + 5,10-Methylenetetrahydrofolate <=> Dihydrofolate + dTMP (R02101, EC 2.1.1.45). Catalysed by thymidylate synthase: Dole_1745.
- 5,10-Methylenetetrahydrofolate => 5-Methyltetrahydrofolate. 5-Methyltetrahydrofolate + NAD+ <=> 5,10-Methylenetetrahydrofolate + NADH + H+ (R07168, EC 1.5.1.54). Catalysed by methylenetetrahydrofolate reductase (NADH): Dole_0458, Dole_1151, Dole_2330.
- Folinic acid => 5,10-Methenyltetrahydrofolate. ATP + Folinic acid + H+ <=> ADP + Orthophosphate + 5,10-Methenyltetrahydrofolate (R02301, EC 6.3.3.2). Catalysed by 5-formyltetrahydrofolate cyclo-ligase: Dole_2744.
- 5,10-Methenyltetrahydrofolate => Tetrahydrofolate. 5'-Phosphoribosylglycinamide + 5,10-Methenyltetrahydrofolate + H2O <=> 5'-Phosphoribosyl-N-formylglycinamide + Tetrahydrofolate (R04326, EC 2.1.2.2). Catalysed by phosphoribosylglycinamide formyltransferase 1: Dole_1645.
- 10-Formyltetrahydrofolate <=> Tetrahydrofolate. 10-Formyltetrahydrofolate + 5'-Phosphoribosylglycinamide <=> Tetrahydrofolate + 5'-Phosphoribosyl-N-formylglycinamide (R04325, EC 2.1.2.2). Catalysed by phosphoribosylglycinamide formyltransferase 1: Dole_1645.
- 10-Formyltetrahydrofolate <=> Tetrahydrofolate. 10-Formyltetrahydrofolate + 1-(5'-Phosphoribosyl)-5-amino-4-imidazolecarboxamide <=> Tetrahydrofolate + 1-(5'-Phosphoribosyl)-5-formamido-4-imidazolecarboxamide (R04560, EC 2.1.2.3). Catalysed by phosphoribosylaminoimidazolecarboxamide formyltransferase / IMP cyclohydrolase: Dole_1516.

[Modules complete in this genome]
- C1-unit interconversion, prokaryotes (M00140)
